Multi-process regulation > Programmed Cell Death (PCD) system > BON-interacting PCD co-suppressor (BAP)
Quercus lobata, MapMan bin assignment (PLAZA 5.0)

Identifier: 27.2.6
Parent bin: Multi-process regulation > Programmed Cell Death (PCD) system

Genes assigned to this bin (2):
- LOC115957729 (BON1-associated protein 2)
- QL09p014635
